Chromatin organisation > histone chaperone activities > FACT histone chaperone complex
Acer truncatum, MapMan bin assignment (PLAZA 5.0)

Identifier: 12.2.2
Parent bin: Chromatin organisation > histone chaperone activities
Child terms with annotated genes: Chromatin organisation > histone chaperone activities > FACT histone chaperone complex > component SPT16 (3); Chromatin organisation > histone chaperone activities > FACT histone chaperone complex > component SSRP (1)

Chromatin organisation > histone chaperone activities > FACT histone chaperone complex > component SPT16 (3):
- Atru.chr12.1599
- Atru.chr12.1600
- Atru.chr2.1956

Chromatin organisation > histone chaperone activities > FACT histone chaperone complex > component SSRP (1):
Atru.chr8.1903
